# Vesicle trafficking > endocytic trafficking > ESCRT-mediated sorting > ESCRT-II complex > component VPS25

Organism: Oryza brachyantha
Source: MapMan bin assignment (PLAZA 5.0)

Genes assigned to this bin (1):
- OB01G34450

Identifier: 22.4.1.2.2
Parent bin: Vesicle trafficking > endocytic trafficking > ESCRT-mediated sorting > ESCRT-II complex
